A KEGG organism pathway
Organism: Tessaracoccus aquimaris (Prokaryotes > Bacteria > Actinomycetota > Tessaracoccus)
The steps and any description are KEGG's general ones. This genome's genes are matched to them by orthology.

Reaction sequence 1
Step 1: 5-(2-Hydroxyethyl)-4-methylthiazole => 4-Methyl-5-(2-phosphooxyethyl)thiazole. ATP + 5-(2-Hydroxyethyl)-4-methylthiazole <=> ADP + 4-Methyl-5-(2-phosphooxyethyl)thiazole (R04448, EC 2.7.1.50). Catalysed by hydroxyethylthiazole kinase: BW730_16765.
Step 2: New starting compound: 4-Amino-5-hydroxymethyl-2-methylpyrimidine => 4-Amino-2-methyl-5-(phosphooxymethyl)pyrimidine. ATP + 4-Amino-5-hydroxymethyl-2-methylpyrimidine <=> ADP + 4-Amino-2-methyl-5-(phosphooxymethyl)pyrimidine (R03471, EC 2.7.1.49). Catalysed by hydroxymethylpyrimidine/phosphomethylpyrimidine kinase: BW730_16755.
Step 3: 4-Amino-2-methyl-5-(phosphooxymethyl)pyrimidine => 4-Amino-5-hydroxymethyl-2-methylpyrimidine diphosphate. ATP + 4-Amino-2-methyl-5-(phosphooxymethyl)pyrimidine <=> ADP + 4-Amino-5-hydroxymethyl-2-methylpyrimidine diphosphate (R04509, EC 2.7.4.7). Catalysed by hydroxymethylpyrimidine/phosphomethylpyrimidine kinase: BW730_16755.
Step 4: 4-Amino-5-hydroxymethyl-2-methylpyrimidine diphosphate + 4-Methyl-5-(2-phosphooxyethyl)thiazole => Thiamin monophosphate. 4-Amino-5-hydroxymethyl-2-methylpyrimidine diphosphate + 4-Methyl-5-(2-phosphooxyethyl)thiazole <=> Diphosphate + Thiamin monophosphate (R03223, EC 2.5.1.3). Catalysed by thiamine-phosphate pyrophosphorylase: BW730_07955, BW730_16760.

Reaction sequence 2 (genes listed for only part of it)
Step 1: Glycine + NAD+ => ADP-5-ethyl-4-methylthiazole-2-carboxylate. Reaction R12026. No gene is listed for this step.
Step 2: ADP-5-ethyl-4-methylthiazole-2-carboxylate => 2-(2-Carboxy-4-methylthiazol-5-yl)ethyl phosphate. Reaction R10711. No gene is listed for this step.
Step 3: New starting compound: Aminoimidazole ribotide => 4-Amino-2-methyl-5-(phosphooxymethyl)pyrimidine. Reaction R03472. No gene is listed for this step.
Step 4: 4-Amino-2-methyl-5-(phosphooxymethyl)pyrimidine => 4-Amino-5-hydroxymethyl-2-methylpyrimidine diphosphate. Reaction R04509 (BW730_16755), as in step 3 of reaction sequence 1.
Step 5: 4-Amino-5-hydroxymethyl-2-methylpyrimidine diphosphate + 2-(2-Carboxy-4-methylthiazol-5-yl)ethyl phosphate => Thiamin monophosphate. 4-Amino-5-hydroxymethyl-2-methylpyrimidine diphosphate + 2-(2-Carboxy-4-methylthiazol-5-yl)ethyl phosphate <=> Thiamin monophosphate + Diphosphate + CO2 (R10712, EC 2.5.1.3). Catalysed by thiamine-phosphate pyrophosphorylase: BW730_07955, BW730_16760.
Step 6: Thiamin monophosphate => Thiamin diphosphate. ATP + Thiamin monophosphate <=> ADP + Thiamin diphosphate (R00617, EC 2.7.4.16). Catalysed by thiamine-monophosphate kinase: BW730_03405.

Further reactions
- Thiamin monophosphate => Thiamine. Thiamin monophosphate + H2O <=> Thiamine + Orthophosphate (R02135, EC 3.1.3.100). Catalysed by ribosome biogenesis GTPase / thiamine phosphate phosphatase: BW730_06770.
- Thiamin diphosphate => Thiamin monophosphate. Thiamin diphosphate + H2O <=> Thiamin monophosphate + Orthophosphate (R00615, EC 3.6.1.-). Catalysed by ribosome biogenesis GTPase / thiamine phosphate phosphatase: BW730_06770.
- Thiamin diphosphate => Thiamin triphosphate. Thiamin diphosphate + ADP <=> Thiamin triphosphate + AMP (R11319, EC 2.7.4.3). Catalysed by adenylate kinase: BW730_08835.
- Thiamine => 4-Amino-5-hydroxymethyl-2-methylpyrimidine + 5-(2-Hydroxyethyl)-4-methylthiazole. Thiamine + H2O <=> 4-Amino-5-hydroxymethyl-2-methylpyrimidine + 5-(2-Hydroxyethyl)-4-methylthiazole + H+ (R02133, EC 3.5.99.2). Catalysed by thiaminase (transcriptional activator TenA): BW730_16750.
- 4-Amino-5-aminomethyl-2-methylpyrimidine => 4-Amino-5-hydroxymethyl-2-methylpyrimidine. 4-Amino-5-aminomethyl-2-methylpyrimidine + H2O <=> 4-Amino-5-hydroxymethyl-2-methylpyrimidine + Ammonia (R09993, EC 3.5.99.2). Catalysed by thiaminase (transcriptional activator TenA): BW730_16750.
- D-Glyceraldehyde 3-phosphate + Pyruvate => 1-Deoxy-D-xylulose 5-phosphate. Pyruvate + D-Glyceraldehyde 3-phosphate <=> 1-Deoxy-D-xylulose 5-phosphate + CO2 (R05636, EC 2.2.1.7). Catalysed by 1-deoxy-D-xylulose-5-phosphate synthase: BW730_05180.

The pathway described above: Thiamine metabolism - Tessaracoccus aquimaris
KEGG pathway tes00730
Class: Metabolism > Metabolism of cofactors and vitamins

Modules complete in this genome
- Thiamine salvage pathway, HMP/HET => TMP (M00899)
